A KEGG organism pathway
Organism: Salmonella bongori NCTC 12419 (Prokaryotes > Bacteria > Enterobacteria > Salmonella)
Genes are placed on KEGG's reference pathway by orthology. The organism may not use every step.

[Reactions]
* 3-[(3aS,4S,5R,7aS)-5-Hydroxy-7a-methyl-1-oxooctahydro-1H-inden-4-yl]-3-oxopropanoyl-CoA => Acetyl-CoA + (3aS,4S,5R,7aS)-5-Hydroxy-7a-methyl-1-oxooctahydro-1H-indene-4-carboxyl-CoA. 3-[(3aS,4S,5R,7aS)-5-Hydroxy-7a-methyl-1-oxooctahydro-1H-inden-4-yl]-3-oxopropanoyl-CoA + CoA <=> (3aS,4S,5R,7aS)-5-Hydroxy-7a-methyl-1-oxooctahydro-1H-indene-4-carboxyl-CoA + Acetyl-CoA (R13479, EC 2.3.1.16). Catalysed by acetyl-CoA acyltransferase: SBG_2168, fadA (SBG_3513).
* 9-Carboxy-6-methyl-3,7-dioxononanoyl-CoA => Acetyl-CoA + 7-Carboxy-4-methyl-5-oxoheptanoyl-CoA. 9-Carboxy-6-methyl-3,7-dioxononanoyl-CoA + CoA <=> 7-Carboxy-4-methyl-5-oxoheptanoyl-CoA + Acetyl-CoA (R13483, EC 2.3.1.16). Catalysed by acetyl-CoA acyltransferase: SBG_2168, fadA.
* 3,24-Dioxocholest-4-en-26-oyl-CoA => Propanoyl-CoA + 3-Oxochol-4-en-24-oyl-CoA. 3,24-Dioxocholest-4-en-26-oyl-CoA + CoA <=> 3-Oxochol-4-en-24-oyl-CoA + Propanoyl-CoA (R13467, EC 2.3.1.16). Catalysed by acetyl-CoA acyltransferase: SBG_2168, fadA.
* 3,22-Dioxochol-4-en-24-oyl-CoA => Acetyl-CoA + 3-Oxopregnene-20-carboxyl-CoA. 3,22-Dioxochol-4-en-24-oyl-CoA + CoA <=> 3-Oxopregnene-20-carboxyl-CoA + Acetyl-CoA (R13471, EC 2.3.1.16). Catalysed by acetyl-CoA acyltransferase: SBG_2168, fadA.

Name of this pathway: Steroid degradation - Salmonella bongori NCTC 12419
KEGG pathway sbg00984
Class: Metabolism > Xenobiotics biodegradation and metabolism
